Cholesterol metabolism in Sparus aurata

Class: Steroid metabolism. Proteins placed by automatic annotation (unreviewed entries).

Member: glucosylceramidase (EC 3.2.1.45); galactosylceramidase (EC 3.2.1.46). Genes: dap3 (A0A671WJG7)
  a beta-D-glucosyl-(1<->1')-N-acylsphing-4-enine + H2O = an N-acylsphing-4-enine + D-glucose [RHEA:13269]
  cholesteryl 3-beta-D-glucoside + H2O = cholesterol + D-glucose [RHEA:11956]
  beta-D-glucosyl-N-(9Z-octadecenoyl)-sphing-4E-enine + cholesterol = N-(9Z-octadecenoyl)-sphing-4-enine + cholesteryl 3-beta-D-glucoside [RHEA:58324]
  a beta-D-galactosyl-(1<->1')-N-acylsphing-4-enine + cholesterol = cholesteryl 3-beta-D-galactoside + an N-acylsphing-4-enine [RHEA:70235]
  a beta-D-glucosyl-(1<->1')-N-acylsphing-4-enine + cholesterol = cholesteryl 3-beta-D-glucoside + an N-acylsphing-4-enine [RHEA:58264]
  a beta-D-galactosyl-(1<->1')-N-acylsphing-4-enine + H2O = D-galactose + an N-acylsphing-4-enine [RHEA:14297]
  1-(beta-D-galactosyl)-N-dodecanoylsphing-4-enine + cholesterol = cholesteryl 3-beta-D-galactoside + N-dodecanoylsphing-4-enine [RHEA:70255]
  beta-D-glucosyl-(1<->1)-N-octadecanoylsphing-4-enine + cholesterol = cholesteryl 3-beta-D-glucoside + N-octadecanoylsphing-4-enine [RHEA:70311]
  a beta-D-xylosyl-(1<->1')-N-acylsphing-4-enine + cholesterol = cholesteryl 3-beta-D-xyloside + an N-acylsphing-4-enine [RHEA:70239]
  beta-D-xylosyl-(1<->1')-N-(9Z-octadecenoyl)-sphing-4-enine + cholesterol = cholesteryl 3-beta-D-xyloside + N-(9Z-octadecenoyl)-sphing-4-enine [RHEA:70251]
  beta-D-glucosyl-N-dodecanoylsphing-4-enine + cholesterol = N-dodecanoylsphing-4-enine + cholesteryl 3-beta-D-glucoside [RHEA:70307]
  beta-D-glucosyl-N-octanoylsphing-4E-enine + cholesterol = N-octanoylsphing-4-enine + cholesteryl 3-beta-D-glucoside [RHEA:70303]
  beta-D-glucosyl-(1<->1')-N-(15Z-tetracosenoyl)-sphing-4-enine + cholesterol = N-(15Z-tetracosenoyl)-sphing-4-enine + cholesteryl 3-beta-D-glucoside [RHEA:70315]
Member. Genes: StAR (B3F8K9), star (D2N2I9), star2 (A0A671XGV9)
  cholesterol(in) = cholesterol(out) [RHEA:39747]
Member: adrenodoxin-NADP(+) reductase (EC 1.18.1.6). Genes: fdxr (A0A671XEK1)
  2 reduced [adrenodoxin] + NADP(+) + H(+) = 2 oxidized [adrenodoxin] + NADPH [RHEA:42312]
Member: glucosylceramidase (EC 3.2.1.45); galactosylceramidase (EC 3.2.1.46). Genes: dap3 (A0A671WHI9)
  beta-D-glucosyl-N-(9Z-octadecenoyl)-sphing-4E-enine + cholesterol = N-(9Z-octadecenoyl)-sphing-4-enine + cholesteryl 3-beta-D-glucoside [RHEA:58324]
  a beta-D-glucosyl-(1<->1')-N-acylsphing-4-enine + cholesterol = cholesteryl 3-beta-D-glucoside + an N-acylsphing-4-enine [RHEA:58264]
  a beta-D-glucosyl-(1<->1')-N-acylsphing-4-enine + H2O = an N-acylsphing-4-enine + D-glucose [RHEA:13269]
  a beta-D-galactosyl-(1<->1')-N-acylsphing-4-enine + H2O = D-galactose + an N-acylsphing-4-enine [RHEA:14297]
  cholesteryl 3-beta-D-glucoside + H2O = cholesterol + D-glucose [RHEA:11956]
  1-(beta-D-galactosyl)-N-dodecanoylsphing-4-enine + cholesterol = cholesteryl 3-beta-D-galactoside + N-dodecanoylsphing-4-enine [RHEA:70255]
  a beta-D-galactosyl-(1<->1')-N-acylsphing-4-enine + cholesterol = cholesteryl 3-beta-D-galactoside + an N-acylsphing-4-enine [RHEA:70235]
  beta-D-glucosyl-(1<->1)-N-octadecanoylsphing-4-enine + cholesterol = cholesteryl 3-beta-D-glucoside + N-octadecanoylsphing-4-enine [RHEA:70311]
  a beta-D-xylosyl-(1<->1')-N-acylsphing-4-enine + cholesterol = cholesteryl 3-beta-D-xyloside + an N-acylsphing-4-enine [RHEA:70239]
  beta-D-xylosyl-(1<->1')-N-(9Z-octadecenoyl)-sphing-4-enine + cholesterol = cholesteryl 3-beta-D-xyloside + N-(9Z-octadecenoyl)-sphing-4-enine [RHEA:70251]
  beta-D-glucosyl-N-dodecanoylsphing-4-enine + cholesterol = N-dodecanoylsphing-4-enine + cholesteryl 3-beta-D-glucoside [RHEA:70307]
  beta-D-glucosyl-N-octanoylsphing-4E-enine + cholesterol = N-octanoylsphing-4-enine + cholesteryl 3-beta-D-glucoside [RHEA:70303]
  beta-D-glucosyl-(1<->1')-N-(15Z-tetracosenoyl)-sphing-4-enine + cholesterol = N-(15Z-tetracosenoyl)-sphing-4-enine + cholesteryl 3-beta-D-glucoside [RHEA:70315]
Member: galactosylceramidase (EC 3.2.1.46); glucosylceramidase (EC 3.2.1.45). Genes: dap3 (A0A671WHI4)
  beta-D-glucosyl-N-(9Z-octadecenoyl)-sphing-4E-enine + cholesterol = N-(9Z-octadecenoyl)-sphing-4-enine + cholesteryl 3-beta-D-glucoside [RHEA:58324]
  1-(beta-D-galactosyl)-N-dodecanoylsphing-4-enine + cholesterol = cholesteryl 3-beta-D-galactoside + N-dodecanoylsphing-4-enine [RHEA:70255]
  a beta-D-galactosyl-(1<->1')-N-acylsphing-4-enine + H2O = D-galactose + an N-acylsphing-4-enine [RHEA:14297]
  a beta-D-galactosyl-(1<->1')-N-acylsphing-4-enine + cholesterol = cholesteryl 3-beta-D-galactoside + an N-acylsphing-4-enine [RHEA:70235]
  a beta-D-glucosyl-(1<->1')-N-acylsphing-4-enine + H2O = an N-acylsphing-4-enine + D-glucose [RHEA:13269]
  a beta-D-glucosyl-(1<->1')-N-acylsphing-4-enine + cholesterol = cholesteryl 3-beta-D-glucoside + an N-acylsphing-4-enine [RHEA:58264]
  cholesteryl 3-beta-D-glucoside + H2O = cholesterol + D-glucose [RHEA:11956]
  beta-D-glucosyl-N-dodecanoylsphing-4-enine + cholesterol = N-dodecanoylsphing-4-enine + cholesteryl 3-beta-D-glucoside [RHEA:70307]
  beta-D-xylosyl-(1<->1')-N-(9Z-octadecenoyl)-sphing-4-enine + cholesterol = cholesteryl 3-beta-D-xyloside + N-(9Z-octadecenoyl)-sphing-4-enine [RHEA:70251]
  beta-D-glucosyl-(1<->1)-N-octadecanoylsphing-4-enine + cholesterol = cholesteryl 3-beta-D-glucoside + N-octadecanoylsphing-4-enine [RHEA:70311]
  a beta-D-xylosyl-(1<->1')-N-acylsphing-4-enine + cholesterol = cholesteryl 3-beta-D-xyloside + an N-acylsphing-4-enine [RHEA:70239]
  beta-D-glucosyl-N-octanoylsphing-4E-enine + cholesterol = N-octanoylsphing-4-enine + cholesteryl 3-beta-D-glucoside [RHEA:70303]
  beta-D-glucosyl-(1<->1')-N-(15Z-tetracosenoyl)-sphing-4-enine + cholesterol = N-(15Z-tetracosenoyl)-sphing-4-enine + cholesteryl 3-beta-D-glucoside [RHEA:70315]
Member: galactosylceramidase (EC 3.2.1.46); glucosylceramidase (EC 3.2.1.45). Genes: dap3 (A0A671WG57)
  1-(beta-D-galactosyl)-N-dodecanoylsphing-4-enine + cholesterol = cholesteryl 3-beta-D-galactoside + N-dodecanoylsphing-4-enine [RHEA:70255]
  beta-D-glucosyl-N-(9Z-octadecenoyl)-sphing-4E-enine + cholesterol = N-(9Z-octadecenoyl)-sphing-4-enine + cholesteryl 3-beta-D-glucoside [RHEA:58324]
  a beta-D-galactosyl-(1<->1')-N-acylsphing-4-enine + H2O = D-galactose + an N-acylsphing-4-enine [RHEA:14297]
  a beta-D-galactosyl-(1<->1')-N-acylsphing-4-enine + cholesterol = cholesteryl 3-beta-D-galactoside + an N-acylsphing-4-enine [RHEA:70235]
  a beta-D-glucosyl-(1<->1')-N-acylsphing-4-enine + H2O = an N-acylsphing-4-enine + D-glucose [RHEA:13269]
  a beta-D-glucosyl-(1<->1')-N-acylsphing-4-enine + cholesterol = cholesteryl 3-beta-D-glucoside + an N-acylsphing-4-enine [RHEA:58264]
  cholesteryl 3-beta-D-glucoside + H2O = cholesterol + D-glucose [RHEA:11956]
  beta-D-glucosyl-N-octanoylsphing-4E-enine + cholesterol = N-octanoylsphing-4-enine + cholesteryl 3-beta-D-glucoside [RHEA:70303]
  beta-D-glucosyl-(1<->1')-N-(15Z-tetracosenoyl)-sphing-4-enine + cholesterol = N-(15Z-tetracosenoyl)-sphing-4-enine + cholesteryl 3-beta-D-glucoside [RHEA:70315]
  a beta-D-xylosyl-(1<->1')-N-acylsphing-4-enine + cholesterol = cholesteryl 3-beta-D-xyloside + an N-acylsphing-4-enine [RHEA:70239]
  beta-D-xylosyl-(1<->1')-N-(9Z-octadecenoyl)-sphing-4-enine + cholesterol = cholesteryl 3-beta-D-xyloside + N-(9Z-octadecenoyl)-sphing-4-enine [RHEA:70251]
  beta-D-glucosyl-(1<->1)-N-octadecanoylsphing-4-enine + cholesterol = cholesteryl 3-beta-D-glucoside + N-octadecanoylsphing-4-enine [RHEA:70311]
  beta-D-glucosyl-N-dodecanoylsphing-4-enine + cholesterol = N-dodecanoylsphing-4-enine + cholesteryl 3-beta-D-glucoside [RHEA:70307]
Other members. Genes: star (A0A671VNX8)
